Glutathione metabolism - Parabacteroides vesiculifaciens ASD2025
KEGG pathway pves00480
Organism: Parabacteroides vesiculifaciens ASD2025
Genes are placed on KEGG's reference pathway by orthology. The organism may not use every step.
Only part of this genome's gene assignments is listed here.
Class: Metabolism > Metabolism of other amino acids

Reactions
* Cys-Gly => Glycine + L-Cysteine. Cys-Gly + H2O <=> L-Cysteine + Glycine (R00899, EC 3.4.13.-). Catalysed by dipeptidase D: ACPYIV_17785.
* R-S-Cysteinylglycine => S-Substituted L-cysteine + Glycine. R-S-Cysteinylglycine + H2O <=> S-Substituted L-cysteine + Glycine (R04951, EC 3.4.13.-). Catalysed by dipeptidase D: ACPYIV_17785.
* NADP+ => NADPH. Isocitrate + NADP+ <=> 2-Oxoglutarate + CO2 + NADPH + H+ (R00267, EC 1.1.1.42). Catalysed by isocitrate dehydrogenase: icd (ACPYIV_06840).
